Phytoene biosynthesis in Actinocatenispora rupis

Class: Carotenoid biosynthesis. Proteins placed by automatic annotation (unreviewed entries).

Other members. Genes: Aru02nite_26950 (A0A8J3J557), Aru02nite_52230 (A0A8J3JCR5)
